# Chromatin organisation > nucleosome remodeling > other chromatin remodeling activities > Rad5/16-like group

Organism: Amborella trichopoda
Source: MapMan bin assignment (PLAZA 5.0)

Chromatin organisation > nucleosome remodeling > other chromatin remodeling activities > Rad5/16-like group > chromatin remodeling factor (Rad5) (4):
- ATR0307G015
- ATR0307G017
- ATR0680G316
- ATR0820G006

Chromatin organisation > nucleosome remodeling > other chromatin remodeling activities > Rad5/16-like group > chromatin remodeling factor (Rad5-like) (2):
- ATR0794G059
- ATR0794G012

Chromatin organisation > nucleosome remodeling > other chromatin remodeling activities > Rad5/16-like group > chromatin remodeling factor (Ris1) (2):
ATR0618G138 ATR0693G151

Identifier: 12.4.8.3
Parent bin: Chromatin organisation > nucleosome remodeling > other chromatin remodeling activities
Child terms with annotated genes: Chromatin organisation > nucleosome remodeling > other chromatin remodeling activities > Rad5/16-like group > chromatin remodeling factor (Rad5) (4); Chromatin organisation > nucleosome remodeling > other chromatin remodeling activities > Rad5/16-like group > chromatin remodeling factor (Rad5-like) (2); Chromatin organisation > nucleosome remodeling > other chromatin remodeling activities > Rad5/16-like group > chromatin remodeling factor (Ris1) (2)
